# Chromatin organisation > DNA methylation > RNA-directed DNA methylation (RdDM) pathway > de novo DNA methylase (DRM)

Organism: Olea europaea
Source: MapMan bin assignment (PLAZA 5.0)

Genes assigned to this bin (2):
- Oeu062934.1
- Oeu043039.2

Identifier: 12.5.1.11
Parent bin: Chromatin organisation > DNA methylation > RNA-directed DNA methylation (RdDM) pathway
